Erythritol degradation in Altericroceibacterium indicum

Class: Carbohydrate metabolism. Proteins placed by automatic annotation (unreviewed entries).

Member: L-erythrulose-1-phosphate isomerase (EC 5.3.1.33). Genes: tpiA (GRI39_04370, A0A845A7F7)
  L-erythrulose 1-phosphate = D-erythrulose 4-phosphate [RHEA:49588]
